Organism: Klebsormidium nitens. Proteins placed by automatic annotation (unreviewed entries).

Member: 24-methylenesterol C-methyltransferase (EC 2.1.1.143). Genes: KFL_004490030 (A0A1Y1IIX1)
  24-methylidenelophenol + S-adenosyl-L-methionine = (Z)-24-ethylidenelophenol + S-adenosyl-L-homocysteine + H(+) [RHEA:21044]
Other members. Genes: KFL_002830050 (A0A1Y1IA73)

Pathway: sterol biosynthesis (steroid biosynthesis) in Klebsormidium nitens.
